Pathway: mRNA surveillance pathway - Strigops habroptila (Kakapo)
KEGG pathway shab03015
Organism: Strigops habroptila (Kakapo) (Eukaryotes > Animals > Birds > Psittaciformes)
Projected from a reference pathway through KEGG orthologs, so not all of it need apply to this organism.
Class: Genetic Information Processing > Translation

[Interactions and regulation (reference wiring, genes placed by orthology)]
- NCBP1 binds NCBP2/115603070 [NCBP2] and UPF1.
- NUDT21/115618942 [NUDT21] binds CPSF6/CPSF7.
- CLP1 binds PCF11.
- The complex of FIP1L1/115612702 [FIP1L1] + CPSF3 + CPSF2 + CPSF1 + CPSF4/CPSF4L binds the complex of WDR33 + WDR82 + PPP1CA/PPP1CB/PPP1CC + SSU72.
- NXF1 binds NXT2.
- SYMPK binds the complex of CSTF1 + CSTF2 + CSTF3.
- MSI1/DAZAP1/115602145 [MSI] binds PABPC1/PABPC1L/PABPC4.
- ETF1 binds the complex of UPF1 + UPF2 + UPF3A/UPF3B.
- The complex of UPF1 + UPF2 + UPF3A/UPF3B binds 115607235 [ERF3].
- 115607235 [ERF3] binds PABPC1/PABPC1L/PABPC4.
- SMG1 binds PPP2CB group (PPP2CB, PPP2CA, PPP2R2D, PPP2R2C, PPP2R2B, PPP2R2A, PPP2R3B, PPP2R3C, PPP2R3A, PPP2R5C, PPP2R5E, PPP2R5D, PPP2R5A, 115603204 [PPP2R1]) and SMG7.
- SMG1 activates UPF1 by phosphorylation and binding.
- SMG7 binds SMG5 and UPF1.
- SMG5 binds UPF1.
- PPP2CB group binds SMG5 and SMG6.
- SMG6 binds UPF1.

[Genes]
- RNMT (115606432): mRNA (guanine-N7-)-methyltransferase [K00565; EC 2.1.1.56]
- ETF1 (115616205): eukaryotic peptide chain release factor subunit 1 isoform X1 [K03265]
- 115607235: eukaryotic peptide chain release factor GTP-binding subunit ERF3A [K03267]
- 115603204: serine/threonine-protein phosphatase 2A 65 kDa regulatory subunit A alpha isoform-like [K03456]
- PPP2R2D (115608419): serine/threonine-protein phosphatase 2A 55 kDa regulatory subunit B delta isoform isoform X2 [K04354]
- PPP2R2C (115610446): protein phosphatase 2, regulatory subunit B, gamma isoform X1 [K04354]
- PPP2R2B (115615502): LOW QUALITY PROTEIN: serine/threonine-protein phosphatase 2A 55 kDa regulatory subunit B beta isoform [K04354]
- PPP2R2A (115618536): serine/threonine-protein phosphatase 2A 55 kDa regulatory subunit B alpha isoform isoform X1 [K04354]
- PPP2CB (115605253): serine/threonine-protein phosphatase 2A catalytic subunit beta isoform [K04382; EC 3.1.3.16]
- PPP2CA (115615906): serine/threonine-protein phosphatase 2A catalytic subunit alpha isoform [K04382; EC 3.1.3.16]
- SYMPK (115603219): symplekin [K06100]
- PPP1CA (115607027): serine/threonine-protein phosphatase PP1-alpha catalytic subunit [K06269; EC 3.1.3.16]
- PPP1CB (115613414): serine/threonine-protein phosphatase PP1-beta catalytic subunit [K06269; EC 3.1.3.16]
- PPP1CC (115614242): serine/threonine-protein phosphatase PP1-gamma catalytic subunit isoform X1 [K06269; EC 3.1.3.16]
- SMG1 (115606112): serine\/threonine-protein kinase SMG1 isoform X1 [K08873; EC 2.7.11.1]
- SMG6 (115602135): protein SMG6 [K11124; EC 3.1.-.-]
- SMG5 (115602585): protein SMG5 [K11125]
- PPP2R3B (115604334): serine/threonine-protein phosphatase 2A regulatory subunit B'' subunit beta isoform X1 [K11583]
- PPP2R3C (115606205): serine/threonine-protein phosphatase 2A regulatory subunit B'' subunit gamma isoform X1 [K11583]
- PPP2R3A (115611368): serine/threonine-protein phosphatase 2A regulatory subunit B'' subunit alpha isoform X1 [K11583]
- PPP2R5C (115606003): serine/threonine-protein phosphatase 2A 56 kDa regulatory subunit gamma isoform isoform X1 [K11584]
- PPP2R5E (115606254): serine/threonine-protein phosphatase 2A 56 kDa regulatory subunit epsilon isoform isoform X1 [K11584]
- PPP2R5D (115613602): serine/threonine-protein phosphatase 2A 56 kDa regulatory subunit delta isoform isoform X1 [K11584]
- PPP2R5A (115613919): serine/threonine-protein phosphatase 2A 56 kDa regulatory subunit alpha isoform isoform X1 [K11584]
- RBM8A (115602695): RNA-binding protein 8A [K12876]
- MAGOH (115611250): protein mago nashi homolog [K12877]
- ALYREF (115616589): THO complex subunit 4 [K12881]
- NCBP1 (115601338): nuclear cap-binding protein subunit 1 isoform X1 [K12882]
- 115603070: nuclear cap-binding protein subunit 2 [K12883]
- NCBP2 (115611595): nuclear cap-binding protein subunit 2 isoform X1 [K12883]
- EIF4A3 (115609927): eukaryotic initiation factor 4A-III [K13025; EC 5.6.2.7]
- FUS (115603317): RNA-binding protein FUS isoform X1 [K13098]
- PNN (115606062): pinin [K13114]
- PABPC1 (115601678): polyadenylate-binding protein 1 isoform X1 [K13126]
- PABPC1L (115615401): polyadenylate-binding protein 1-like [K13126]
- PABPC4 (115616125): LOW QUALITY PROTEIN: polyadenylate-binding protein 4 [K13126]
- SRRM1 (115615604): serine/arginine repetitive matrix protein 1 isoform X1 [K13171]
- RNGTT (115610098): mRNA-capping enzyme [K13917; EC 2.7.7.50, 3.6.1.74]
- NXF1 (115602980): nuclear RNA export factor 1 isoform X1 [K14284]
- NXT2 (115613253): NTF2-related export protein 2 isoform X1 [K14285]
- CASC3 (115617637): protein CASC3 isoform X1 [K14323]
- SAP18 (115604501): histone deacetylase complex subunit SAP18 [K14324]
- RNPS1 (115606608): RNA-binding protein with serine-rich domain 1 isoform X1 [K14325]
- UPF1 (115618289): regulator of nonsense transcripts 1 isoform X1 [K14326; EC 5.6.2.5, 5.6.2.3]
- UPF2 (115605676): regulator of nonsense transcripts 2 isoform X1 [K14327]
- UPF3A (115602602): regulator of nonsense transcripts 3A isoform X1 [K14328]
- UPF3B (115613337): regulator of nonsense transcripts 3B isoform X1 [K14328]
- PAPOLA (115607328): poly(A) polymerase [K14376; EC 2.7.7.19]
- PAPOLG (115609495): poly(A) polymerase [K14376; EC 2.7.7.19]
- PABPN1 (115603312): polyadenylate-binding protein 2 [K14396]
- PABPN1L (115619724): embryonic polyadenylate-binding protein 2 [K14396]
- 115618942: cleavage and polyadenylation specificity factor subunit 5 [K14397]
- NUDT21 (115619864): cleavage and polyadenylation specificity factor subunit 5 [K14397]
- CPSF6 (115605369): cleavage and polyadenylation specificity factor subunit 6/7 [K14398]
- CPSF7 (115607743): cleavage and polyadenylation specificity factor subunit 6/7 [K14398]
- CLP1 (115607112): polyribonucleotide 5'-hydroxyl-kinase [K14399; EC 2.7.1.78]
- PCF11 (115604279): pre-mRNA cleavage complex 2 protein Pcf11 isoform X1 [K14400]
- CPSF1 (115602959): cleavage and polyadenylation specificity factor subunit 1 [K14401]
- CPSF2 (115606240): cleavage and polyadenylation specificity factor subunit 2 [K14402]
- CPSF3 (115609396): cleavage and polyadenylation specificity factor subunit 3 isoform X1 [K14403; EC 3.1.27.-]
- CPSF4 (115606810): cleavage and polyadenylation specificity factor subunit 4 isoform X1 [K14404]
- CPSF4L (115616839): putative cleavage and polyadenylation specificity factor subunit 4-like protein [K14404]
- FIP1L1 (115611020): pre-mRNA 3'-end-processing factor FIP1 [K14405]
- 115612702: pre-mRNA 3'-end-processing factor FIP1 [K14405]
- CSTF1 (115615258): cleavage stimulation factor subunit 1 [K14406]
- CSTF2 (115612974): cleavage stimulation factor subunit 2 [K14407]
- CSTF3 (115607552): cleavage stimulation factor subunit 3 [K14408]
- SMG7 (115611292): protein SMG7 [K14409]
- 115602145: RNA-binding protein Musashi [K14411]
- MSI1 (115614435): RNA-binding protein Musashi [K14411]
- DAZAP1 (115618035): RNA-binding protein Musashi [K14411]
- HBS1L (115609340): elongation factor 1 alpha-like protein [K14416]
- WDR82 (115614124): WD repeat-containing protein 82 [K14962]
- WDR33 (115612087): polyadenylation factor subunit 2 [K15542]
- SSU72 (115617339): RNA polymerase II subunit A C-terminal domain phosphatase SSU72 [K15544; EC 3.1.3.16]
- 115617282: ATP-dependent RNA helicase DDX19B isoform X1 [K18655; EC 5.6.2.7]
- GLE1 (115617066): nucleoporin GLE1 [K18723]
- TARDBP (115617353): TAR DNA-binding protein 43 [K23600]
